Pentose phosphate pathway - Veillonella rodentium
KEGG pathway vrm00030
Organism: Veillonella rodentium (Prokaryotes > Bacteria > other Bacillota > Veillonella)
Projected from a reference pathway through KEGG orthologs, so not all of it need apply to this organism.
Class: Metabolism > Carbohydrate metabolism

The pentose phosphate pathway is a process of glucose turnover that produces NADPH as reducing equivalents and pentoses as essential parts of nucleotides. There are two different phases in the pathway. One is irreversible oxidative phase in which glucose-6P is converted to ribulose-5P by oxidative decarboxylation, and NADPH is generated. The other is reversible non-oxidative phase in which phosphorylated sugars are interconverted to generate xylulose-5P, ribulose-5P, and ribose-5P. Phosphoribosyl pyrophosphate (PRPP) formed from ribose-5P is an activated compound used in the biosynthesis of histidine and purine/pyrimidine nucleotides. This pathway map also shows the Entner-Doudoroff pathway where 6-P-gluconate is dehydrated and then cleaved into pyruvate and glyceraldehyde-3P.

[Pentose phosphate pathway, non-oxidative phase, fructose-6P => ribose-5P (module M00007, complete in this genome)]
(1) D-Fructose 6-phosphate + D-Glyceraldehyde 3-phosphate <=> D-Erythrose 4-phosphate + D-Xylulose 5-phosphate (R01067, EC 2.2.1.1). Catalysed by transketolase: tktA (44547418_00815), dxs_3 (44547418_00816).
(2) D-Erythrose 4-phosphate + D-Fructose 6-phosphate <=> Sedoheptulose 7-phosphate + D-Glyceraldehyde 3-phosphate. Sedoheptulose 7-phosphate + D-Glyceraldehyde 3-phosphate <=> D-Erythrose 4-phosphate + D-Fructose 6-phosphate (R08575, EC 2.2.1.2). Catalysed by transaldolase: tal (44547418_00537).
(3) Sedoheptulose 7-phosphate + D-Glyceraldehyde 3-phosphate <=> D-Ribose 5-phosphate + D-Xylulose 5-phosphate (R01641, EC 2.2.1.1). Catalysed by transketolase: tktA, dxs_3.
(4) D-Xylulose 5-phosphate <=> D-Ribulose 5-phosphate. D-Ribulose 5-phosphate <=> D-Xylulose 5-phosphate (R01529, EC 5.1.3.1). Catalysed by ribulose-phosphate 3-epimerase: rpe_2 (44547418_00871), rpe_1 (44547418_00081).
(5) D-Ribulose 5-phosphate <=> D-Ribose 5-phosphate. D-Ribose 5-phosphate <=> D-Ribulose 5-phosphate (R01056, EC 5.3.1.6). Catalysed by ribose 5-phosphate isomerase B: rpiB (44547418_01163).

[Pentose phosphate pathway (Pentose phosphate cycle) (module M00004, partly present)]
(1) beta-D-Glucose 6-phosphate => D-Glucono-1,5-lactone 6-phosphate. Reaction R02736 or R10907. No gene is listed for this step.
(2) D-Glucono-1,5-lactone 6-phosphate => 6-Phospho-D-gluconate. D-Glucono-1,5-lactone 6-phosphate + H2O <=> 6-Phospho-D-gluconate (R02035, EC 3.1.1.31). Catalysed by 6-phosphogluconolactonase: pgl (44547418_01524).
(3) 6-Phospho-D-gluconate => D-Ribulose 5-phosphate. Reaction R01528 or R10221. No gene is listed for this step.
(4) D-Ribulose 5-phosphate <=> D-Xylulose 5-phosphate. Reaction R01529 (rpe_2, rpe_1), as in step 4 of module M00007.
(5) From the product of step 3: D-Ribulose 5-phosphate <=> D-Ribose 5-phosphate. Reaction R01056 (rpiB), as in step 5 of module M00007.
(6) D-Ribose 5-phosphate + D-Xylulose 5-phosphate <=> Sedoheptulose 7-phosphate + D-Glyceraldehyde 3-phosphate. Reaction R01641 (tktA, dxs_3), as in step 3 of module M00007.
(7) Sedoheptulose 7-phosphate + D-Glyceraldehyde 3-phosphate <=> D-Erythrose 4-phosphate + D-Fructose 6-phosphate. Reaction R08575 (tal), as in step 2 of module M00007.
(8) D-Erythrose 4-phosphate + D-Xylulose 5-phosphate <=> D-Fructose 6-phosphate + D-Glyceraldehyde 3-phosphate. Reaction R01067 (tktA, dxs_3), as in step 1 of module M00007.
(9) D-Fructose 6-phosphate <=> alpha-D-Glucose 6-phosphate. alpha-D-Glucose 6-phosphate <=> D-Fructose 6-phosphate (R13199, EC 5.3.1.9). Catalysed by glucose-6-phosphate isomerase: pgi (44547418_00679).
(10) alpha-D-Glucose 6-phosphate <=> beta-D-Glucose 6-phosphate (R02739, EC 5.3.1.9). Catalysed by glucose-6-phosphate isomerase: pgi.

[Formaldehyde assimilation, ribulose monophosphate pathway (module M00345, partly present)]
(1) D-Ribulose 5-phosphate + Formaldehyde <=> D-arabino-Hex-3-ulose 6-phosphate. Reaction R05338. No gene is listed for this step.
(2) D-arabino-Hex-3-ulose 6-phosphate <=> D-Fructose 6-phosphate. Reaction R05339. No gene is listed for this step.
(3) D-Fructose 6-phosphate => D-Fructose 1,6-bisphosphate. ATP + D-Fructose 6-phosphate <=> ADP + D-Fructose 1,6-bisphosphate (R00756, EC 2.7.1.11). Catalysed by 6-phosphofructokinase 1: pfkA (44547418_01088).
(4) D-Fructose 1,6-bisphosphate <=> D-Glyceraldehyde 3-phosphate. D-Fructose 1,6-bisphosphate <=> Glycerone phosphate + D-Glyceraldehyde 3-phosphate (R01068, EC 4.1.2.13). Catalysed by fructose-bisphosphate aldolase, class II: fba (44547418_01220).

[Further reactions]
D-Ribose 5-phosphate <=> 5-Phospho-alpha-D-ribose 1-diphosphate. ATP + D-Ribose 5-phosphate <=> AMP + 5-Phospho-alpha-D-ribose 1-diphosphate (R01049, EC 2.7.6.1). Catalysed by ribose-phosphate pyrophosphokinase: prs (44547418_00629).
D-Fructose 1,6-bisphosphate => D-Fructose 6-phosphate. D-Fructose 1,6-bisphosphate + H2O <=> D-Fructose 6-phosphate + Orthophosphate (R00762, EC 3.1.3.11). Catalysed by fructose-1,6-bisphosphatase II: glpX (44547418_00538).
alpha-D-Glucose 6-phosphate <=> beta-D-Fructose 6-phosphate (R02740, EC 5.3.1.9). Catalysed by glucose-6-phosphate isomerase: pgi.
D-Ribose <=> D-Ribose 5-phosphate. ATP + D-Ribose <=> ADP + D-Ribose 5-phosphate (R01051, EC 2.7.1.15). Catalysed by ribokinase: rbsK_1 (44547418_00125).
alpha-D-Ribose 1-phosphate <=> D-Ribose 5-phosphate (R01057, EC 5.4.2.2, 5.4.2.7). Catalysed by phosphoglucomutase: pgm (44547418_01646); phosphopentomutase: deoB (44547418_00783).
2-Deoxy-D-ribose 1-phosphate <=> 2-Deoxy-D-ribose 5-phosphate (R02749, EC 5.4.2.7). Catalysed by phosphopentomutase: deoB.
2-Deoxy-D-ribose 5-phosphate <=> D-Glyceraldehyde 3-phosphate. 2-Deoxy-D-ribose 5-phosphate <=> D-Glyceraldehyde 3-phosphate + Acetaldehyde (R01066, EC 4.1.2.4). Catalysed by deoxyribose-phosphate aldolase: deoC (44547418_00423).
Deoxyribose <=> 2-Deoxy-D-ribose 5-phosphate. 2-Deoxy-D-ribose 5-phosphate + ADP <=> Deoxyribose + ATP (R02750, EC 2.7.1.15). Catalysed by ribokinase: rbsK_1.

[Compounds on the reference map, across all species]
Pyruvate; D-Glucose; D-Fructose 6-phosphate; D-Ribose 5-phosphate; D-Glyceraldehyde 3-phosphate; 5-Phospho-alpha-D-ribose 1-diphosphate; D-Ribose; 3-Phospho-D-glycerate; D-Glucono-1,5-lactone; D-Ribulose 5-phosphate; 2-Dehydro-3-deoxy-D-gluconate; beta-D-Glucose; D-Xylulose 5-phosphate; D-Gluconic acid; D-Glycerate; D-Erythrose 4-phosphate; 6-Phospho-D-gluconate; D-Fructose 1,6-bisphosphate; D-Glyceraldehyde; alpha-D-Ribose 1-phosphate; 2-Phospho-D-glycerate; alpha-D-Glucose 6-phosphate; 2-Deoxy-D-ribose 1-phosphate; 2-Deoxy-D-ribose 5-phosphate; D-Ribose 1,5-bisphosphate; beta-D-Glucose 6-phosphate; D-Ribulose 1,5-bisphosphate; 6-Phospho-2-dehydro-D-gluconate; D-Glucono-1,5-lactone 6-phosphate; Deoxyribose; Sedoheptulose; 2-Amino-2-deoxy-D-gluconate; 2-Dehydro-3-deoxy-6-phospho-D-gluconate; Sedoheptulose 7-phosphate; D-arabino-Hex-3-ulose 6-phosphate; 2-Keto-D-gluconic acid; D-Glucosaminate-6-phosphate

[Modules complete in this genome]
PRPP biosynthesis, ribose-5P => PRPP (M00005)
Pentose phosphate pathway, non-oxidative phase, fructose-6P => ribose-5P (M00007)

[Related pathways]
Glycolysis / Gluconeogenesis; Pentose and glucuronate interconversions; Galactose metabolism; Purine metabolism; Pyrimidine metabolism; Histidine metabolism; Glyoxylate and dicarboxylate metabolism; Vitamin B6 metabolism
